# Streptomycin biosynthesis - Bordetella holmesii ATCC 51541
KEGG pathway bho00521
Organism: Bordetella holmesii ATCC 51541 (Prokaryotes > Bacteria > Betaproteobacteria > Bordetella)
Derived from the reference map by orthology, which does not show that the pathway is active here.
Class: Metabolism > Biosynthesis of other secondary metabolites

Streptomycin is an aminocyclitol-aminoglycoside antibiotic produced by Streptomyces griseus. Streptomycin consists of aminocyclitol (streptidine), 6-deoxyhexose (streptose), and N-methyl-L-glucosamine moieties, which are formed by independent biosynthetic pathways. All of the moieties are derived from D-glucose. The streptidine moiety is synthesized via myo-inositol, which is then oxidized at C-1 and transaminated to give scyllo-inosamine. After phosphorylation, the compound is transamidinated by arginine. The same procedure is repeated at the C-3 position. The streptose moiety is made from D-glucose via a dTDP-glucose pathway. The exact biosynthetic route for the N-methyl-L-glucosamine moiety is unknown, though the biosynthetic gene cluster have been proposed.

## dTDP-L-Rha biosynthesis, Glc-1P => dTDP-L-Rha (module M00793, complete in this genome)
1. D-Glucose 1-phosphate => dTDP-glucose. dTTP + D-Glucose 1-phosphate <=> Diphosphate + dTDP-glucose (R02328, EC 2.7.7.24). Catalysed by glucose-1-phosphate thymidylyltransferase: rfbA (D560_1298).
2. dTDP-glucose => dTDP-4-oxo-6-deoxy-D-glucose. dTDP-glucose <=> dTDP-4-oxo-6-deoxy-D-glucose + H2O (R06513, EC 4.2.1.46). Catalysed by dTDP-glucose 4,6-dehydratase: rfbB (D560_1300).
3. dTDP-4-oxo-6-deoxy-D-glucose <=> dTDP-4-dehydro-beta-L-rhamnose (R06514, EC 5.1.3.13). Catalysed by dTDP-4-dehydrorhamnose 3,5-epimerase: rfbC (D560_1297).
4. dTDP-4-dehydro-beta-L-rhamnose => dTDP-L-rhamnose. dTDP-L-rhamnose + NADP+ <=> dTDP-4-dehydro-beta-L-rhamnose + NADPH + H+ (R02777, EC 1.1.1.133). Catalysed by dTDP-4-dehydrorhamnose reductase: rfbD (D560_1299).

## Further reactions
  D-Glucose 1-phosphate <=> D-Glucose 6-phosphate (R08639, EC 5.4.2.2). Catalysed by phosphomannomutase / phosphoglucomutase: D560_0469.
  1D-myo-Inositol 3-phosphate => myo-Inositol. 1D-myo-Inositol 3-phosphate + H2O <=> myo-Inositol + Orthophosphate (R01187, EC 3.1.3.25). Catalysed by myo-inositol-1(or 4)-monophosphatase: D560_0668, D560_0073.

## Modules complete in this genome
  dTDP-L-Rha biosynthesis, Glc-1P => dTDP-L-Rha (M00793)
